Nitrate reduction (assimilation) in Echinicola strongylocentroti

Class: Nitrogen metabolism. Proteins placed by automatic annotation (unreviewed entries).

Other members. Genes: DN752_15485 (A0A2Z4IJV3)
